Protein biosynthesis > organelle machinery > mitochondrial ribosome > large ribosomal subunit proteome > component mtRPL17
Acer truncatum, MapMan bin assignment (PLAZA 5.0)

Identifier: 17.7.1.1.16
Parent bin: Protein biosynthesis > organelle machinery > mitochondrial ribosome > large ribosomal subunit proteome

Genes assigned to this bin (1):
- Atru.chr4.828
